Organism: Veillonella parvula DSM 2008, genome GCF_000024945.1 (Negativicutes); 9 of 12 orthologous groups of one pathway present.

- ArgB, N-acetylglutamate kinase (COG0548; EC 2.7.2.8): VPAR_RS06590 (WP_012864648.1, 285 aa)
  N-acetyl-L-glutamate + ATP = N-acetyl-L-glutamyl 5-phosphate + ADP
- ArgC, N-acetyl-gamma-glutamylphosphate reductase (COG0002; EC 1.2.1.38): VPAR_RS06595 (WP_012864649.1, 316 aa)
  N-acetyl-L-glutamate 5-semialdehyde + phosphate + NADP(+) = N-acetyl-L-glutamyl 5-phosphate + NADPH + H(+)
- ArgD, Acetylornithine aminotransferase (COG4992; EC 2.6.1.11;EC 2.6.1.17): VPAR_RS06585 (WP_012864647.1, 395 aa)
  N(2)-acetyl-L-ornithine + 2-oxoglutarate = N-acetyl-L-glutamate 5-semialdehyde + L-glutamate; N-succinyl-(2S,6S)-2,6-diaminopimelate + 2-oxoglutarate = (S)-2-succinylamino-6-oxoheptanedioate + L-glutamate
- ArgE, Acetylornithine deacetylase (COG0624; EC 3.5.1.16): VPAR_RS00775 (WP_012863753.1, 414 aa), VPAR_RS09615 (WP_012864620.1, 436 aa)
  N(2)-acetyl-L-ornithine + H2O = L-ornithine + acetate
- CarA, Carbamoylphosphate synthase small subunit (COG0505; EC 6.3.5.5): VPAR_RS02855 (WP_008715755.1, 355 aa)
  hydrogencarbonate + L-glutamine + 2 ATP + H2O = carbamoyl phosphate + L-glutamate + 2 ADP + phosphate + 2 H(+)
- CarB, Carbamoylphosphate synthase large subunit (COG0458; EC 6.3.5.5): VPAR_RS02860 (WP_012864092.1, 1066 aa)
  hydrogencarbonate + L-glutamine + 2 ATP + H2O = carbamoyl phosphate + L-glutamate + 2 ADP + phosphate + 2 H(+)
- ArgF, Ornithine carbamoyltransferase (COG0078; EC 2.1.3.3): VPAR_RS06405 (WP_004696537.1, 397 aa), VPAR_RS06600 (WP_218915098.1, 337 aa)
  carbamoyl phosphate + L-ornithine = L-citrulline + phosphate + H(+)
- ArgG, Argininosuccinate synthase (COG0137; EC 6.3.4.5): VPAR_RS08020 (WP_004697508.1, 403 aa)
  L-citrulline + L-aspartate + ATP = 2-(N(omega)-L-arginino)succinate + AMP + diphosphate + H(+)
- ArgH, Argininosuccinate lyase (COG0165; EC 4.3.2.1): VPAR_RS08015 (WP_012864813.1, 475 aa)
  2-(N(omega)-L-arginino)succinate = fumarate + L-arginine
Not found in this genome: ArgA (COG1246), ArgJ (COG1364), ArgD (COG0160)

Pathway or system: Arginine biosynthesis.
